A KEGG organism pathway
Organism: Xenorhabdus budapestensis (Prokaryotes > Bacteria > Enterobacteria > Xenorhabdus)
Derived from the reference map by orthology, which does not show that the pathway is active here.

Reactions
* Trinitrotoluene => 4-Hydroxylamino-2,6-dinitrotoluene. Trinitrotoluene + 2 NADPH + 2 H+ <=> 4-Hydroxylamino-2,6-dinitrotoluene + 2 NADP+ + H2O (R08014, EC 1.-.-.-). Catalysed by N-ethylmaleimide reductase: HGO23_10185.
* Trinitrotoluene => 4-Hydroxylamino-2,6-dinitrotoluene. Trinitrotoluene + 2 NADH + 2 H+ <=> 4-Hydroxylamino-2,6-dinitrotoluene + 2 NAD+ + H2O (R08017, EC 1.-.-.-). Catalysed by N-ethylmaleimide reductase: HGO23_10185.
* Trinitrotoluene => 2-Hydroxylamino-4,6-dinitrotoluene. Trinitrotoluene + 2 NADH + 2 H+ <=> 2-Hydroxylamino-4,6-dinitrotoluene + 2 NAD+ + H2O (R08042, EC 1.-.-.-). Catalysed by N-ethylmaleimide reductase: HGO23_10185.

Name of this pathway: Nitrotoluene degradation - Xenorhabdus budapestensis
KEGG pathway xbu00633
Class: Metabolism > Xenobiotics biodegradation and metabolism
